Organism: Candidatus Nomurabacteria bacterium, genome GCA_016699085.1 (Other_Bacteria); 27 of 33 orthologous groups of one pathway present.

- RplB, Ribosomal protein L2 (COG0090): IPF86_02115 (QQR49866.1, 282 aa)
- RplC, Ribosomal protein L3 (COG0087): IPF86_02100 (QQR49864.1, 203 aa)
- RplD, Ribosomal protein L4 (COG0088): IPF86_02105 (QQR50696.1, 241 aa)
- RplE, Ribosomal protein L5 (COG0094): IPF86_02170 (QQR49876.1, 179 aa)
- RplF, Ribosomal protein L6P/L9E (COG0097): IPF86_02195 (QQR49881.1, 177 aa)
- RplI, Ribosomal protein L9 (COG0359): IPF86_03840 (QQR50183.1, 149 aa)
- RplJ, Ribosomal protein L10 (COG0244): IPF86_00730 (QQR50432.1, 162 aa)
- RplK, Ribosomal protein L11 (COG0080): IPF86_01060 (QQR50497.1, 141 aa)
- RplL, Ribosomal protein L7/L12 (COG0222): IPF86_00725 (QQR50431.1, 130 aa)
- RplM, Ribosomal protein L13 (COG0102): IPF86_03655 (QQR50147.1, 114 aa)
- RplN, Ribosomal protein L14 (COG0093): IPF86_02160 (QQR49874.1, 125 aa)
- RplO, Ribosomal protein L15 (COG0200): IPF86_02210 (QQR49884.1, 146 aa)
- RplP, Ribosomal protein L16/L10AE (COG0197): IPF86_02145 (QQR49871.1, 138 aa)
- RplQ, Ribosomal protein L17 (COG0203): IPF86_03650 (QQR50146.1, 117 aa)
- RplR, Ribosomal protein L18 (COG0256): IPF86_02200 (QQR49882.1, 114 aa)
- RplS, Ribosomal protein L19 (COG0335): IPF86_01265 (QQR50534.1, 131 aa)
- RplT, Ribosomal protein L20 (COG0292): IPF86_02275 (QQR49897.1, 113 aa)
- RplU, Ribosomal protein L21 (COG0261): IPF86_03735 (QQR50163.1, 115 aa)
- RplV, Ribosomal protein L22 (COG0091): IPF86_02135 (QQR49869.1, 124 aa)
- RplW, Ribosomal protein L23 (COG0089): IPF86_02110 (QQR49865.1, 98 aa)
- RplX, Ribosomal protein L24 (COG0198): IPF86_02165 (QQR49875.1, 85 aa)
- RplY, Ribosomal protein L25 (general stress protein Ctc) (COG1825): IPF86_03950 (QQR50204.1, 217 aa)
- RpmA, Ribosomal protein L27 (COG0211): IPF86_03835 (QQR50182.1, 90 aa)
- RpmE, Ribosomal protein L31 (COG0254): IPF86_03940 (QQR50202.1, 68 aa)
- RpmF, Ribosomal protein L32 (COG0333): IPF86_00265 (QQR50344.1, 72 aa)
- RpmH, Ribosomal protein L34 (COG0230): IPF86_01550 (QQR50586.1, 48 aa)
- RpmJ, Ribosomal protein L36 (COG0257): IPF86_03625 (QQR50142.1, 36 aa)
Not found in this genome: RplA (COG0081), RpmB (COG0227), RpmC (COG0255), RpmD (COG1841), RpmG (COG0267), RpmI (COG0291)

Pathway or system: Ribosome 50S subunit.
